UMP biosynthesis via de novo pathway in Laccaria amethystina LaAM-08-1

Class: Pyrimidine metabolism. Proteins placed by automatic annotation (unreviewed entries).

Sub-pathway: orotate from (S)-dihydroorotate (quinone route)
Step 1 of 1: dihydroorotate dehydrogenase (quinone) (EC 1.3.5.2). Genes: K443DRAFT_84183 (A0A0C9Y540)
  (S)-dihydroorotate + a quinone = orotate + a quinol [RHEA:30187]

Sub-pathway: UMP from orotate
Step 2 of 2: orotidine-5'-phosphate decarboxylase (EC 4.1.1.23). Genes: K443DRAFT_679987 (A0A0C9XCT3)
  orotidine 5'-phosphate + H(+) = UMP + CO2 [RHEA:11596]

Not placed at a step:
Other members. Genes: K443DRAFT_675793 (A0A0C9XSB9), K443DRAFT_427063 (A0A0C9Y8E9), K443DRAFT_84939 (A0A0C9YKH2)
